Organism: Cucumis sativus L.
Source: MapMan bin assignment (PLAZA 5.0)

Cytosolic (1):
CsaV3_7G030830

Peroxisomal (2):
CsaV3_4G032140, CsaV3_4G007490

Subgroup 3 (1):
CsaV3_2G001470

MapMan bin: Polyamine metabolism > polyamine degradation > FAD-dependent polyamine oxidase activities
Identifier: 8.5.2
Parent bin: Polyamine metabolism > polyamine degradation
Child terms with annotated genes: Polyamine metabolism > polyamine degradation > FAD-dependent polyamine oxidase activities > cytosolic polyamine oxidase (PAO1) (1); Polyamine metabolism > polyamine degradation > FAD-dependent polyamine oxidase activities > peroxisomal polyamine oxidase (PAO2/3/4) (2); Polyamine metabolism > polyamine degradation > FAD-dependent polyamine oxidase activities > polyamine oxidase (PAO5) (1)
